Organism: Pseudovibrio exalbescens. Proteins placed by automatic annotation (unreviewed entries).

Member: phosphatidylglycerol--prolipoprotein diacylglyceryl transferase (EC 2.5.1.145). Genes: lgt (A3843_04105, A0A1U7JLA9)
  L-cysteinyl-[prolipoprotein] + a 1,2-diacyl-sn-glycero-3-phospho-(1'-sn-glycerol) = an S-1,2-diacyl-sn-glyceryl-L-cysteinyl-[prolipoprotein] + sn-glycerol 1-phosphate + H(+) [RHEA:56712]

Pathway: lipoprotein biosynthesis (diacylglyceryl transfer) (protein modification) in Pseudovibrio exalbescens.
